MapMan bin: Phytohormone action > strigolactone > perception and signal transduction > signal transducer (MAX2)
Species: Physcomitrium patens
Database: MapMan bin assignment (MapMan store resource 542)
Identifier: 11.9.2.2
Parent bin: Phytohormone action > strigolactone > perception and signal transduction

Genes assigned to this bin (1):
- pp3c17_1180v3.1
